Ubiquinone and other terpenoid-quinone biosynthesis - Thunnus thynnus (Atlantic bluefin tuna)
KEGG pathway tty00130
Organism: Thunnus thynnus (Atlantic bluefin tuna) (Eukaryotes > Animals > Fishes > other Teleostei)
Genes are placed on KEGG's reference pathway by orthology. The organism may not use every step.
Class: Metabolism > Metabolism of cofactors and vitamins

Ubiquinone biosynthesis, eukaryotes, 4-hydroxybenzoate + polyprenyl-PP => ubiquinone (module M00128, complete in this genome)
1. 4-Hydroxybenzoate + all-trans-Polyprenyl diphosphate => 4-Hydroxy-3-polyprenylbenzoate. all-trans-Polyprenyl diphosphate + 4-Hydroxybenzoate <=> 4-Hydroxy-3-polyprenylbenzoate + Diphosphate (R05000, EC 2.5.1.39). Catalysed by 4-hydroxybenzoate polyprenyltransferase: coq2 (137200871).
2. 4-Hydroxy-3-polyprenylbenzoate => 3,4-Dihydroxy-5-polyprenylbenzoate. Reaction R08770. No gene is listed for this step.
3. 3,4-Dihydroxy-5-polyprenylbenzoate => 3-Methoxy-4-hydroxy-5-polyprenylbenzoate. 3,4-Dihydroxy-5-polyprenylbenzoate + S-Adenosyl-L-methionine <=> 3-Methoxy-4-hydroxy-5-polyprenylbenzoate + S-Adenosyl-L-homocysteine (R08771, EC 2.1.1.114). Catalysed by polyprenyldihydroxybenzoate methyltransferase / 3-demethylubiquinol 3-O-methyltransferase: coq3 (137191884).
4. 3-Methoxy-4-hydroxy-5-polyprenylbenzoate => 2-Polyprenyl-6-methoxyphenol. 3-Methoxy-4-hydroxy-5-polyprenylbenzoate <=> 2-Polyprenyl-6-methoxyphenol + CO2 (R08772, EC 4.1.1.130). Catalysed by 4-hydroxy-3-methoxy-5-polyprenylbenzoate decarboxylase: coq4 (137170568).
5. 2-Polyprenyl-6-methoxyphenol => 2-Methoxy-6-all-trans-polyprenyl-1,4-benzoquinol. Reaction R13426. No gene is listed for this step.
6. 2-Methoxy-6-all-trans-polyprenyl-1,4-benzoquinol => 5-Methoxy-2-methyl-3-(all-trans-polyprenyl)benzene-1,4-diol. S-Adenosyl-L-methionine + 2-Methoxy-6-all-trans-polyprenyl-1,4-benzoquinol <=> S-Adenosyl-L-homocysteine + 5-Methoxy-2-methyl-3-(all-trans-polyprenyl)benzene-1,4-diol (R09737, EC 2.1.1.201). Catalysed by 2-methoxy-6-polyprenyl-1,4-benzoquinol methylase: coq5 (137168147).
7. 5-Methoxy-2-methyl-3-(all-trans-polyprenyl)benzene-1,4-diol <=> 2-Polyprenyl-3-methyl-6-methoxy-1,4-benzoquinone. Reaction R13456. No gene is listed for this step.
8. 2-Polyprenyl-3-methyl-6-methoxy-1,4-benzoquinone => 2-Polyprenyl-3-methyl-5-hydroxy-6-methoxy-1,4-benzoquinone. 2-Polyprenyl-3-methyl-6-methoxy-1,4-benzoquinone + NADH + Oxygen <=> 2-Polyprenyl-3-methyl-5-hydroxy-6-methoxy-1,4-benzoquinone + NAD+ + H2O (R13408, EC 1.14.13.253). Catalysed by 3-demethoxyubiquinone 3-hydroxylase (NADH): coq7 (137178719).
9. 2-Polyprenyl-3-methyl-5-hydroxy-6-methoxy-1,4-benzoquinone <=> Ubiquinone. 2-Polyprenyl-3-methyl-5-hydroxy-6-methoxy-1,4-benzoquinone + S-Adenosyl-L-methionine <=> Ubiquinone + S-Adenosyl-L-homocysteine (R08781, EC 2.1.1.64). Catalysed by polyprenyldihydroxybenzoate methyltransferase / 3-demethylubiquinol 3-O-methyltransferase: coq3.

Further reactions
  Phylloquinol => Vitamin K1 epoxide. Gla protein + Vitamin K1 epoxide + H2O <=> Gla protein precursor + Phylloquinol + CO2 + Oxygen (R05144, EC 4.1.1.90). Catalysed by vitamin K-dependent gamma-carboxylase: ggcx (137170367).
  Vitamin K1 epoxide => Phylloquinone. Phylloquinone + Oxidized dithiothreitol + H2O <=> Vitamin K1 epoxide + Dithiothreitol (R03511, EC 1.17.4.4). Catalysed by vitamin-K-epoxide reductase (warfarin-sensitive): vkorc1 (137171643), vkorc1l1 (137195279).
  Phylloquinone => Phylloquinol. Phylloquinone + NADH + H+ <=> Phylloquinol + NAD+ (R03816, EC 1.6.5.2). Catalysed by NAD(P)H dehydrogenase (quinone): 137192785, nqo1 (137194023).
  Menaquinol => 2,3-Epoxymenaquinone. 2,3-Epoxymenaquinone + Gla protein + H2O <=> Menaquinol + Gla protein precursor + CO2 + Oxygen (R09991, EC 4.1.1.90). Catalysed by vitamin K-dependent gamma-carboxylase: ggcx.
  2,3-Epoxymenaquinone => Menaquinone. 2,3-Epoxymenaquinone + Dithiothreitol <=> Menaquinone + Oxidized dithiothreitol + H2O (R09992, EC 1.17.4.4). Catalysed by vitamin-K-epoxide reductase (warfarin-sensitive): vkorc1, vkorc1l1.
  Menaquinone => Menaquinol. Menaquinone + H+ + NADH <=> Menaquinol + NAD+ (R02964, EC 1.6.5.2). Catalysed by NAD(P)H dehydrogenase (quinone): 137192785, nqo1.
  L-Tyrosine => 3-(4-Hydroxyphenyl)pyruvate. L-Tyrosine + 2-Oxoglutarate <=> 3-(4-Hydroxyphenyl)pyruvate + L-Glutamate (R00734, EC 2.6.1.5). Catalysed by tyrosine aminotransferase: tat (137182655).
  2-Hexaprenyl-3-methyl-5-hydroxy-6-methoxy-1,4-benzoquinone => Ubiquinone. 2-Hexaprenyl-3-methyl-5-hydroxy-6-methoxy-1,4-benzoquinone + S-Adenosyl-L-methionine <=> Ubiquinone-6 + S-Adenosyl-L-homocysteine (R02175, EC 2.1.1.64). Catalysed by polyprenyldihydroxybenzoate methyltransferase / 3-demethylubiquinol 3-O-methyltransferase: coq3.
  S-Adenosyl-L-methionine + 3-Demethylubiquinone-9 <=> S-Adenosyl-L-homocysteine + Ubiquinone-9 (R07235, EC 2.1.1.64). Catalysed by polyprenyldihydroxybenzoate methyltransferase / 3-demethylubiquinol 3-O-methyltransferase: coq3.
  2-Polyprenyl-6-methoxy-1,4-benzoquinone + S-Adenosyl-L-methionine <=> 2-Polyprenyl-3-methyl-6-methoxy-1,4-benzoquinone + S-Adenosyl-L-homocysteine (R08774). Catalysed by 2-methoxy-6-polyprenyl-1,4-benzoquinol methylase: coq5.

Modules complete in this genome
  Ubiquinone biosynthesis, eukaryotes, 4-hydroxybenzoate + polyprenyl-PP => ubiquinone (M00128)
